Pathway: Glyoxylate and dicarboxylate metabolism - Stieleria neptunia
KEGG pathway snep00630
Organism: Stieleria neptunia (Prokaryotes > Bacteria > Planctomycetota > Stieleria)
Genes are placed on KEGG's reference pathway by orthology. The organism may not use every step.
Class: Metabolism > Carbohydrate metabolism

Propanoyl-CoA metabolism, propanoyl-CoA => succinyl-CoA (module M00741, complete in this genome)
Step 1: Propanoyl-CoA => (S)-Methylmalonyl-CoA. ATP + Propanoyl-CoA + HCO3- <=> ADP + Orthophosphate + (S)-Methylmalonyl-CoA (R01859, EC 6.4.1.3). Catalysed by propionyl-CoA carboxylase alpha subunit: accA1 (Enr13x_12750); propionyl-CoA carboxylase beta subunit: accD5 (Enr13x_12760).
Step 2: (S)-Methylmalonyl-CoA => (R)-Methylmalonyl-CoA. (R)-Methylmalonyl-CoA <=> (S)-Methylmalonyl-CoA (R02765, EC 5.1.99.1). Catalysed by methylmalonyl-CoA/ethylmalonyl-CoA epimerase: Enr13x_12880, Enr13x_31610.
Step 3: (R)-Methylmalonyl-CoA <=> Succinyl-CoA (R00833, EC 5.4.99.2). Catalysed by methylmalonyl-CoA mutase: mutA (Enr13x_12890), mutB (Enr13x_12900).

Glyoxylate cycle (module M00012, partly present)
Step 1: Acetyl-CoA + Oxaloacetate <=> Citrate. Citrate + CoA <=> Acetyl-CoA + H2O + Oxaloacetate (R00351, EC 2.3.3.1). Catalysed by citrate synthase: gltA2_1 (Enr13x_15810), gltA2_2 (Enr13x_77230).
Step 2: Citrate <=> cis-Aconitate. Citrate <=> cis-Aconitate + H2O (R01325, EC 4.2.1.3). Catalysed by aconitate hydratase A / 2-methylisocitrate dehydratase: acn (Enr13x_40410).
Step 3: cis-Aconitate <=> Isocitrate. Isocitrate <=> cis-Aconitate + H2O (R01900, EC 4.2.1.3). Catalysed by aconitate hydratase A / 2-methylisocitrate dehydratase: acn.
Step 4: Isocitrate => Glyoxylate. Reaction R00479. No gene is listed for this step.
Step 5: Acetyl-CoA + Glyoxylate => (S)-Malate. Reaction R00472 or R00473 then R10612. No gene is listed for this step.
Step 6: (S)-Malate <=> Oxaloacetate. (S)-Malate + NAD+ <=> Oxaloacetate + NADH + H+ (R00342, EC 1.1.1.37). Catalysed by malate dehydrogenase: mdh (Enr13x_58370).

Further reactions
Acetyl-CoA => Acetoacetyl-CoA. 2 Acetyl-CoA <=> CoA + Acetoacetyl-CoA (R00238, EC 2.3.1.9). Catalysed by acetyl-CoA C-acetyltransferase: bktB (Enr13x_12830).
Acetoacetyl-CoA => (R)-3-Hydroxybutanoyl-CoA. (R)-3-Hydroxybutanoyl-CoA + NADP+ <=> Acetoacetyl-CoA + NADPH + H+ (R01977, EC 1.1.1.36). Catalysed by acetoacetyl-CoA reductase: fabG_3 (Enr13x_12840).
(2S)-Ethylmalonyl-CoA <=> (2R)-Ethylmalonyl-CoA (R09979, EC 5.1.99.1). Catalysed by methylmalonyl-CoA/ethylmalonyl-CoA epimerase: Enr13x_12880, Enr13x_31610.
Glycolate + Oxygen <=> Glyoxylate + Hydrogen peroxide (R00475, EC 1.1.3.15). Catalysed by glycolate dehydrogenase FAD-linked subunit: Enr13x_51420; glycolate dehydrogenase FAD-binding subunit: Enr13x_51430; glycolate dehydrogenase iron-sulfur subunit: lutA_2 (Enr13x_51440).
Glyoxylate + L-Glutamate => 2-Oxoglutarate + Glycine. Glycine + 2-Oxoglutarate <=> Glyoxylate + L-Glutamate (R00372, EC 2.6.1.44). Catalysed by alanine-glyoxylate transaminase / serine-glyoxylate transaminase / serine-pyruvate transaminase: pucG (Enr13x_51410).
Glyoxylate => Glycine. L-Alanine + Glyoxylate <=> Pyruvate + Glycine (R00369, EC 2.6.1.44). Catalysed by alanine-glyoxylate transaminase / serine-glyoxylate transaminase / serine-pyruvate transaminase: pucG.
Glycine => L-Serine. 5,10-Methylenetetrahydrofolate + Glycine + H2O <=> Tetrahydrofolate + L-Serine (R00945, EC 2.1.2.1). Catalysed by glycine hydroxymethyltransferase: glyA (Enr13x_27810).
L-Serine + Glyoxylate <=> Hydroxypyruvate + Glycine (R00588, EC 2.6.1.45). Catalysed by alanine-glyoxylate transaminase / serine-glyoxylate transaminase / serine-pyruvate transaminase: pucG.
Hydroxypyruvate => D-Glycerate. D-Glycerate + NAD+ <=> Hydroxypyruvate + NADH + H+ (R01388, EC 1.1.1.26). Catalysed by glyoxylate reductase: Enr13x_29440.
Glycine => Ammonia. Glycine + Tetrahydrofolate + NAD+ <=> 5,10-Methylenetetrahydrofolate + Ammonia + CO2 + NADH + H+ (R01221, EC 1.4.1.27). Catalysed by glycine cleavage system P protein (glycine dehydrogenase): gcvP (Enr13x_76620); dihydrolipoyl dehydrogenase: lpd (Enr13x_11910), lpdA (Enr13x_17270); glycine cleavage system T protein (aminomethyltransferase): gcvT (Enr13x_68710); glycine cleavage system H protein: gcvH_1 (Enr13x_33960), gcvH_2 (Enr13x_68720).
D-Ribulose 1-phosphate <=> Glycerone phosphate + Glycolaldehyde (R12696, EC 4.1.2.-). Catalysed by ribulose 1-phosphate aldolase: fucA (Enr13x_06310).
Glycolate => Glyoxylate. Glycolate + Acceptor <=> Glyoxylate + Reduced acceptor (R00476, EC 1.1.99.14). Catalysed by glycolate dehydrogenase FAD-linked subunit: Enr13x_51420; glycolate dehydrogenase FAD-binding subunit: Enr13x_51430; glycolate dehydrogenase iron-sulfur subunit: lutA_2.
Glycolate <=> Glyoxylate. Glycolate + NAD+ <=> Glyoxylate + NADH + H+ (R00717, EC 1.1.1.26). Catalysed by glyoxylate reductase: Enr13x_29440.
L-Glutamate => L-Glutamine. ATP + L-Glutamate + Ammonia <=> ADP + Orthophosphate + L-Glutamine (R00253, EC 6.3.1.2). Catalysed by glutamine synthetase: Enr13x_08140, glnII (Enr13x_73080).
Hydroxypyruvate <=> 2-Hydroxy-3-oxopropanoate (R01394, EC 5.3.1.22). Catalysed by hydroxypyruvate isomerase: hyi_2 (Enr13x_38300), hyi_3 (Enr13x_78120).
D-Glycerate => 2-Phospho-D-glycerate. D-Glycerate + ATP <=> 2-Phospho-D-glycerate + ADP (R08572, EC 2.7.1.165). Catalysed by glycerate 2-kinase: garK (Enr13x_53300).
Acetate => Acetyl-CoA. ATP + Acetate + CoA <=> AMP + Diphosphate + Acetyl-CoA (R00235, EC 6.2.1.1). Catalysed by acetyl-CoA synthetase: acsA (Enr13x_46590).
4-Hydroxy-2-oxoglutarate <=> Pyruvate + Glyoxylate (R00470, EC 4.1.3.42). Catalysed by 2-dehydro-3-deoxyphosphogluconate aldolase / (4S)-4-hydroxy-2-oxoglutarate aldolase: eda (Enr13x_53450).
N-Formylderivatives => Formate. 10-Formyltetrahydrofolate + H2O <=> Formate + Tetrahydrofolate (R00944, EC 3.5.1.10). Catalysed by formyltetrahydrofolate deformylase: purU (Enr13x_75780).

Modules complete in this genome
Propanoyl-CoA metabolism, propanoyl-CoA => succinyl-CoA (M00741)
Glycine cleavage system (M00621)
